A KEGG organism pathway
Organism: Cellulomonas palmilytica (Prokaryotes > Bacteria > Actinomycetota > Cellulomonas)
The steps and any description are KEGG's general ones. This genome's genes are matched to them by orthology.

Reaction sequence 1 (genes listed for only part of it)
1. Phosphoenolpyruvate + D-Erythrose 4-phosphate => 2-Dehydro-3-deoxy-D-arabino-heptonate 7-phosphate. Phosphoenolpyruvate + D-Erythrose 4-phosphate + H2O <=> 2-Dehydro-3-deoxy-D-arabino-heptonate 7-phosphate + Orthophosphate (R01826, EC 2.5.1.54). Catalysed by 3-deoxy-7-phosphoheptulonate synthase: F1D97_04050, F1D97_12765.
2. 2-Dehydro-3-deoxy-D-arabino-heptonate 7-phosphate => 3-Dehydroquinate. 2-Dehydro-3-deoxy-D-arabino-heptonate 7-phosphate <=> 3-Dehydroquinate + Orthophosphate (R03083, EC 4.2.3.4). Catalysed by 3-dehydroquinate synthase: F1D97_11220.
3. 3-Dehydroquinate <=> 3-Dehydroshikimate. 3-Dehydroquinate <=> 3-Dehydroshikimate + H2O (R03084, EC 4.2.1.10). Catalysed by 3-dehydroquinate dehydratase II: F1D97_11225.
4. 3-Dehydroshikimate <=> Shikimate. Reaction R02413. No gene is listed for this step.
5. Shikimate => Shikimate 3-phosphate. ATP + Shikimate <=> ADP + Shikimate 3-phosphate (R02412, EC 2.7.1.71). Catalysed by shikimate kinase: F1D97_11215.
6. Shikimate 3-phosphate <=> 5-O-(1-Carboxyvinyl)-3-phosphoshikimate. Phosphoenolpyruvate + Shikimate 3-phosphate <=> Orthophosphate + 5-O-(1-Carboxyvinyl)-3-phosphoshikimate (R03460, EC 2.5.1.19). Catalysed by 3-phosphoshikimate 1-carboxyvinyltransferase: aroA (F1D97_08385).
7. 5-O-(1-Carboxyvinyl)-3-phosphoshikimate => Chorismate. 5-O-(1-Carboxyvinyl)-3-phosphoshikimate <=> Chorismate + Orthophosphate (R01714, EC 4.2.3.5). Catalysed by chorismate synthase: aroC (F1D97_11205).

Reaction sequence 2
1. Chorismate => Anthranilate. Chorismate + Ammonia <=> Anthranilate + Pyruvate + H2O (R00985, EC 4.1.3.27). Catalysed by anthranilate synthase component I: F1D97_11065. Alternatively: Chorismate + L-Glutamine <=> Anthranilate + Pyruvate + L-Glutamate (R00986, EC 4.1.3.27). Catalysed by anthranilate synthase component I: F1D97_11065.
2. Anthranilate <=> N-(5-Phospho-D-ribosyl)anthranilate. N-(5-Phospho-D-ribosyl)anthranilate + Diphosphate <=> Anthranilate + 5-Phospho-alpha-D-ribose 1-diphosphate (R01073, EC 2.4.2.18). Catalysed by anthranilate phosphoribosyltransferase: trpD (F1D97_12815).
3. N-(5-Phospho-D-ribosyl)anthranilate <=> 1-(2-Carboxyphenylamino)-1-deoxy-D-ribulose 5-phosphate (R03509, EC 5.3.1.24). Catalysed by phosphoribosyl isomerase A: priA (F1D97_10270).
4. 1-(2-Carboxyphenylamino)-1-deoxy-D-ribulose 5-phosphate <=> Indoleglycerol phosphate. 1-(2-Carboxyphenylamino)-1-deoxy-D-ribulose 5-phosphate <=> Indoleglycerol phosphate + CO2 + H2O (R03508, EC 4.1.1.48). Catalysed by indole-3-glycerol phosphate synthase: trpC (F1D97_11095).
5. Indoleglycerol phosphate <=> L-Tryptophan. L-Serine + Indoleglycerol phosphate <=> L-Tryptophan + D-Glyceraldehyde 3-phosphate + H2O (R02722, EC 4.2.1.20). Catalysed by tryptophan synthase alpha chain: F1D97_11105; tryptophan synthase beta chain: trpB (F1D97_11100); tryptophan synthase beta chain: F1D97_10370.

Reaction sequence 3
1. Chorismate <=> Prephenate (R01715, EC 5.4.99.5). Catalysed by chorismate mutase: F1D97_09330.
2. Prephenate => Phenylpyruvate. Prephenate <=> Phenylpyruvate + H2O + CO2 (R01373, EC 4.2.1.51). Catalysed by prephenate dehydratase: pheA (F1D97_04565).
3. Phenylpyruvate <=> L-Phenylalanine. L-Phenylalanine + 2-Oxoglutarate <=> Phenylpyruvate + L-Glutamate (R00694, EC 2.6.1.1, 2.6.1.9). Catalysed by aspartate aminotransferase: F1D97_16420; histidinol-phosphate aminotransferase: hisC (F1D97_02850), F1D97_10235.

Reaction sequence 4
1. Chorismate <=> Prephenate. Reaction R01715 (F1D97_09330), as in step 1 of reaction sequence 3.
2. Prephenate <=> 3-(4-Hydroxyphenyl)pyruvate. Prephenate + NAD+ <=> 3-(4-Hydroxyphenyl)pyruvate + CO2 + NADH + H+ (R01728, EC 1.3.1.12). Catalysed by prephenate dehydrogenase: F1D97_11755.
3. 3-(4-Hydroxyphenyl)pyruvate <=> L-Tyrosine. L-Tyrosine + 2-Oxoglutarate <=> 3-(4-Hydroxyphenyl)pyruvate + L-Glutamate (R00734, EC 2.6.1.1, 2.6.1.9). Catalysed by aspartate aminotransferase: F1D97_16420; histidinol-phosphate aminotransferase: hisC, F1D97_10235.

Further reactions
  L-Arogenate => L-Phenylalanine. L-Arogenate <=> L-Phenylalanine + H2O + CO2 (R00691, EC 4.2.1.51). Catalysed by prephenate dehydratase: pheA.
  Indoleglycerol phosphate <=> Indole. Indoleglycerol phosphate <=> Indole + D-Glyceraldehyde 3-phosphate (R02340, EC 4.2.1.20). Catalysed by tryptophan synthase alpha chain: F1D97_11105; tryptophan synthase beta chain: trpB; tryptophan synthase beta chain: F1D97_10370.
  Indole => L-Tryptophan. L-Serine + Indole <=> L-Tryptophan + H2O (R00674, EC 4.2.1.20). Catalysed by tryptophan synthase alpha chain: F1D97_11105; tryptophan synthase beta chain: trpB; tryptophan synthase beta chain: F1D97_10370.

The pathway described above: Phenylalanine, tyrosine and tryptophan biosynthesis - Cellulomonas palmilytica
KEGG pathway cpal00400
Class: Metabolism > Amino acid metabolism
